EMBL GEMs Kibdelosporangium phytohabitans KLBMP1111: Nucleotide Salvage Pathway
Organism: Kibdelosporangium phytohabitans KLBMP1111
113 reactions and 103 genes.
The model file names no subsystems; reactions are grouped by the subsystem or pathway that their identifiers have in BiGG, VMH, KEGG or MetaCyc, so a group may be only a fragment of its pathway.

1. Adenylate kinase (ADK1), EC 2.7.4.3
   AMP + ATP <=> 2 ADP  (cytosol)
   Genes: WP_054295750.1

2. Adentylate kinase (GTP) (ADK3), EC 2.7.4.4
   AMP + GTP <=> ADP + GDP  (cytosol)
   Genes: WP_054295750.1

3. Adenylate cyclase (ADNCYC), EC 4.6.1.1
   ATP => CAMP + Diphosphate  (cytosol)
   Genes: WP_054291605.1 or WP_054292949.1 or WP_054295154.1 or WP_083472239.1

4. 3',5'-cyclic-nucleotide phosphodiesterase (PDE1), EC 3.1.4.53
   CAMP + H2O => AMP + H+  (cytosol)
   Genes: WP_054289180.1

5. ADPribose diphosphatase (ADPRDP), EC 3.6.1.13
   ADPribose + H2O => AMP + 2 H+ + Alpha-D-Ribose 5-phosphate  (cytosol)
   Genes: WP_054287763.1 or WP_054287830.1 or WP_054288677.1 or WP_054290030.1 or WP_054291795.1 or WP_054295169.1 or WP_054295447.1 or WP_054296285.1 or WP_083471487.1

6. Ap4A synthetase (AP4AS), EC 2.7.7
   2 ATP + H+ => P1,P4-Bis(5'-adenosyl) tetraphosphate + Diphosphate  (cytosol)
   Genes: WP_054288766.1 or WP_054296365.1

7. Ap4A hydrolase (AP4AH), EC 3.6.1.41
   P1,P4-Bis(5'-adenosyl) tetraphosphate + H2O => 2 ADP + 2 H+  (cytosol)
   Genes: WP_054288558.1 or WP_083471823.1

8. ATP amine hydrolysis (spontaneous) (ATPHs), EC 3.5.4.18
   ATP + H+ + H2O => ITP + Ammonium  (cytosol)
   Genes: none (spontaneous)

9. Adentylate kinase (ITP) (ADK4)
   AMP + ITP <=> ADP + IDP  (cytosol)
   Genes: WP_054295750.1

10. Nucleoside-triphosphatase (ITP) (NTP10), EC 3.6.1.5
   H2O + ITP => H+ + IDP + Phosphate  (cytosol)
   Genes: WP_054288466.1 or WP_054295464.1

11. Nucleoside triphosphate pyrophosphorylase (itp) (NTPP9), EC 3.6.1.8
   H2O + ITP => H+ + IMP + Diphosphate  (cytosol)
   Genes: WP_054289149.1 or WP_083472250.1

12. 5'-nucleotidase (IMP) (NTD11), EC 3.1.3.5
   H2O + IMP => Inosine + Phosphate  (cytosol)
   Genes: WP_054287963.1 or WP_054291631.1

13. Inosine hydrolase (INSH), EC 3.2.2.8
   H2O + Inosine => Hypoxanthine + D-Ribose  (cytosol)
   Genes: WP_054287785.1

14. Hypoxanthine dehydrogenase (HXAND), EC 1.17.1.4
   H2O + Hypoxanthine + NAD+ => H+ + NADH + Xanthine  (cytosol)
   Genes: WP_054287966.1 or WP_054290774.1 or (WP_054290775.1 and WP_054290776.1 and WP_054291051.1)

15. Purine-nucleoside phosphorylase (Xanthosine) (PUNP7), EC 2.4.2.1
   Phosphate + Xanthosine <=> Alpha-D-Ribose 1-phosphate + Xanthine  (cytosol)
   Genes: WP_054297472.1

16. Purine-nucleoside phosphorylase (Adenosine) (PUNP1), EC 2.4.2.1
   Adenosine + Phosphate <=> Adenine + Alpha-D-Ribose 1-phosphate  (cytosol)
   Genes: WP_054291299.1 or WP_054297472.1

17. Adenine deaminase (ADD), EC 3.5.4.2
   Adenine + H+ + H2O => Hypoxanthine + Ammonium  (cytosol)
   Genes: WP_054291256.1 or WP_054296999.1

18. Hypoxanthine phosphoribosyltransferase (Hypoxanthine) (HXPRT), EC 2.4.2.8
   Hypoxanthine + 5-Phospho-alpha-D-ribose 1-diphosphate => IMP + Diphosphate  (cytosol)
   Genes: WP_054287862.1 or WP_054295381.1

19. Purine-nucleoside phosphorylase (Inosine) (PUNP5), EC 2.4.2.15
   Inosine + Phosphate <=> Hypoxanthine + Alpha-D-Ribose 1-phosphate  (cytosol)
   Genes: WP_054297472.1

20. Purine-nucleoside phosphorylase (Deoxyinosine) (PUNP6), EC 2.4.2.4
   Deoxyinosine + Phosphate <=> 2-Deoxy-D-ribose 1-phosphate + Hypoxanthine  (cytosol)
   Genes: WP_054297472.1

21. Purine-nucleoside phosphorylase (Deoxyadenosine) (PUNP2), EC 2.4.2.1
   Deoxyadenosine + Phosphate <=> 2-Deoxy-D-ribose 1-phosphate + Adenine  (cytosol)
   Genes: WP_054297472.1

22. Purine-nucleoside phosphorylase (Deoxyguanosine) (PUNP4), EC 2.4.2.4
   Deoxyguanosine + Phosphate <=> 2-Deoxy-D-ribose 1-phosphate + Guanine  (cytosol)
   Genes: WP_054297472.1

23. Thymidine phosphorylase (TMDPP), EC 2.4.2.4
   Phosphate + Thymidine <=> 2-Deoxy-D-ribose 1-phosphate + Thymine  (cytosol)
   Genes: WP_054295596.1

24. Guanine deaminase (GUAD), EC 3.5.4.3
   Guanine + H+ + H2O => Ammonium + Xanthine  (cytosol)
   Genes: WP_054290773.1 or WP_054295391.1

25. Xanthine dehydrogenase (XAND), EC 1.17.1.4
   H2O + NAD+ + Xanthine => H+ + NADH + Urate  (cytosol)
   Genes: WP_054287966.1 or WP_054290774.1 or WP_054291483.1 or (WP_054290775.1 and WP_054290776.1 and WP_054291051.1)

26. Xanthine phosphoribosyltransferase (XPPT), EC 2.4.2.8
   5-Phospho-alpha-D-ribose 1-diphosphate + Xanthine => Diphosphate + Xanthosine 5'-phosphate  (cytosol)
   Genes: WP_054295381.1

27. 5'-nucleotidase (XMP) (NTD10), EC 3.1.3.5
   H2O + Xanthosine 5'-phosphate => Phosphate + Xanthosine  (cytosol)
   Genes: WP_054287963.1 or WP_054291631.1

28. Xanthosine hydrolase (XTSNH), EC 3.2.2.1
   H2O + Xanthosine => D-Ribose + Xanthine  (cytosol)
   Genes: WP_054287785.1

29. Guanine phosphoribosyltransferase (GUAPRT), EC 2.4.2.8
   Guanine + 5-Phospho-alpha-D-ribose 1-diphosphate => GMP + Diphosphate  (cytosol)
   Genes: WP_054293623.1 or WP_054295381.1

30. Guanylate kinase (GMP:ATP) (GK1), EC 2.7.4.8
   ATP + GMP <=> ADP + GDP  (cytosol)
   Genes: WP_054293571.1

31. 5'-nucleotidase (GMP) (NTD9), EC 3.1.3.5
   GMP + H2O => Guanosine + Phosphate  (cytosol)
   Genes: WP_054291631.1

32. Purine-nucleoside phosphorylase (Guanosine) (PUNP3), EC 2.4.2.15
   Guanosine + Phosphate <=> Guanine + Alpha-D-Ribose 1-phosphate  (cytosol)
   Genes: WP_054297472.1

33. Pyrimidine-nucleoside phosphorylase (uracil) (PYNP2r), EC 2.4.2.3
   Phosphate + Uridine <=> Alpha-D-Ribose 1-phosphate + Uracil  (cytosol)
   Genes: WP_054289580.1 or WP_054297175.1

34. Pyrimidine oxygenase (PYROX)
   H+ + NADH + O2 + Uracil => NAD+ + Ureidoacrylate peracid  (cytosol)
   Genes: WP_054292174.1 and WP_083472855.1

35. Peroxyureidoacrylate hydrolase (URACPAH), EC 3.5.1.110
   H2O + Ureidoacrylate peracid => Carbamate + H+ + Peroxyaminoacrylate  (cytosol)
   Genes: WP_054288970.1 or WP_054289582.1 or WP_054292524.1

36. Carbamate deaminase (CBMD), EC 4.2.1.104
   Carbamate + 2 H+ => CO2 + Ammonium  (cytosol)
   Genes: none (spontaneous)

37. Peroxyaminoacrylate reductase (POAACR)
   NADH + Peroxyaminoacrylate => 3-Aminoacrylate + H2O + NAD+  (cytosol)
   Genes: WP_054294215.1

38. 3-aminoacrylate hydrolase (3AMACHYD), EC 3.5.1.-
   3-Aminoacrylate + H+ + H2O => Malonate semialdehyde + Ammonium  (cytosol)
   Genes: WP_054287715.1 or WP_054297082.1 or WP_063810228.1

39. Uracil phosphoribosyltransferase (UPPRT), EC 2.4.2.9
   5-Phospho-alpha-D-ribose 1-diphosphate + Uracil => Diphosphate + UMP  (cytosol)
   Genes: WP_054293579.1 or WP_054295580.1

40. 5'-nucleotidase (UMP) (NTD2), EC 3.1.3.5
   H2O + UMP => Phosphate + Uridine  (cytosol)
   Genes: WP_054287963.1 or WP_054291631.1 or WP_083471802.1

41. Uridine kinase  ATPUridine (URIK1), EC 2.7.1.48
   ATP + Uridine => ADP + H+ + UMP  (cytosol)
   Genes: WP_054296149.1

42. UMP kinase (UMPK), EC 2.7.4.4
   ATP + UMP <=> ADP + UDP  (cytosol)
   Genes: WP_054290073.1 or WP_083472345.1

43. Uridine kinase (GTP:Uridine) (URIK2), EC 2.7.1.48
   GTP + Uridine => GDP + H+ + UMP  (cytosol)
   Genes: WP_054296149.1

44. Adenine phosphoribosyltransferase (ADPT), EC 2.4.2.8
   Adenine + 5-Phospho-alpha-D-ribose 1-diphosphate => AMP + Diphosphate  (cytosol)
   Genes: WP_054293623.1 or WP_054293844.1

45. Cytosine deaminase (CSND), EC 3.5.4.1
   Cytosine + H+ + H2O => Ammonium + Uracil  (cytosol)
   Genes: WP_054296335.1 or WP_054297441.1

46. Cytidylate kinase (CMP) (CYTK1), EC 2.7.4.25
   ATP + CMP <=> ADP + CDP  (cytosol)
   Genes: WP_054290073.1

47. Nucleoside-diphosphate kinase (ATP:CDP) (NDPK3), EC 2.7.4.6
   ATP + CDP <=> ADP + CTP  (cytosol)
   Genes: WP_054289445.1

48. Nucleoside-triphosphatase (CTP) (NTP5), EC 3.6.1.5
   CTP + H2O => CDP + H+ + Phosphate  (cytosol)
   Genes: WP_054288466.1 or WP_054295464.1 or WP_083472250.1

49. Ribonucleoside-diphosphate reductase (CDP) (RNDR3), EC 1.17.4.1
   CDP + Reduced thioredoxin => DCDP + H2O + Oxidized thioredoxin  (cytosol)
   Genes: WP_054289818.1 or WP_054292199.1 or WP_063810232.1 or (WP_054289734.1 and WP_083471668.1)

50. Cytidylate kinase (dCMP) (CYTK2), EC 2.7.4.25
   ATP + DCMP <=> ADP + DCDP  (cytosol)
   Genes: WP_054290073.1

51. Nucleoside-diphosphate kinase (ATP:dCDP) (NDPK7), EC 2.7.4.6
   ATP + DCDP <=> ADP + DCTP  (cytosol)
   Genes: WP_054289445.1

52. DCTP deaminase (DCTPD), EC 3.5.4.13
   DCTP + H+ + H2O => DUTP + Ammonium  (cytosol)
   Genes: WP_054297550.1

53. DUTP diphosphatase (DUTPDP), EC 3.6.1.23
   DUTP + H2O => DUMP + H+ + Diphosphate  (cytosol)
   Genes: WP_054289897.1 or WP_054292770.1 or WP_083471487.1 or WP_083472250.1 or WP_083472564.1

54. 5'-nucleotidase (dUMP) (NTD1), EC 3.1.3.89
   DUMP + H2O => Deoxyuridine + Phosphate  (cytosol)
   Genes: WP_054287963.1 or WP_054291631.1 or WP_083471802.1

55. Deoxyuridine kinase (ATP:Deoxyuridine) (DURIK1), EC 2.7.1.21
   ATP + Deoxyuridine => ADP + DUMP + H+  (cytosol)

56. Thymidylate synthase (TMDS), EC 2.1.1.45
   DUMP + 5,10-Methylenetetrahydrofolate => 7,8-Dihydrofolate + DTMP  (cytosol)
   Genes: WP_054291563.1 or WP_054293915.1 or WP_054294792.1

57. DTMP kinase (DTMPK), EC 2.7.4.9
   ATP + DTMP <=> ADP + DTDP  (cytosol)
   Genes: WP_054287818.1 or WP_083472424.1

58. Nucleoside-diphosphate kinase (ATP:dTDP) (NDPK4), EC 2.7.4.6
   ATP + DTDP <=> ADP + DTTP  (cytosol)
   Genes: WP_054289445.1

59. Nucleoside triphosphate pyrophosphorylase (dttp) (NTPP7), EC 3.6.1.19
   DTTP + H2O => DTMP + H+ + Diphosphate  (cytosol)
   Genes: WP_054292770.1 or WP_083471487.1 or WP_083472564.1

60. 5'-nucleotidase (dTMP) (NTD5), EC 3.1.3.89
   DTMP + H2O => Phosphate + Thymidine  (cytosol)
   Genes: WP_054287963.1 or WP_054291631.1 or WP_083471802.1

61. Nucleoside-diphosphate kinase (ATP:dUDP) (NDPK6), EC 2.7.4.6
   ATP + DUDP <=> ADP + DUTP  (cytosol)
   Genes: WP_054289445.1

62. Nucleoside triphosphate pyrophosphorylase (dctp) (NTPP3), EC 3.6.1.65
   DCTP + H2O => DCMP + H+ + Diphosphate  (cytosol)
   Genes: WP_054292080.1 or WP_054292770.1 or WP_083471487.1 or WP_083472564.1 or WP_083472572.1

63. 5'-nucleotidase (dCMP) (NTD3), EC 3.1.3.89
   DCMP + H2O => Deoxycytidine + Phosphate  (cytosol)
   Genes: WP_054287963.1 or WP_054291631.1

64. Nucleoside triphosphate pyrophosphorylase (ctp) (NTPP4), EC 3.6.1.8
   CTP + H2O => CMP + H+ + Diphosphate  (cytosol)
   Genes: WP_054292080.1 or WP_054292770.1 or WP_083472564.1 or WP_083472572.1

65. Diguanylate cyclase (DGUNC)
   2 GTP => 2 Diphosphate + Cyclic diguanosine monophosphate  (cytosol)
   Genes: WP_054288375.1 or WP_054293537.1 or WP_054296296.1 or WP_054296610.1 or WP_063810205.1 or WP_083471453.1 or WP_083472151.1 or WP_083472241.1 or WP_083472502.1 or WP_083472542.1 or WP_083472685.1 or WP_083472902.1 or WP_083472919.1

66. GTP diphosphohydrolase (GTPH1), EC 3.6.1.5
   GTP + 2 H2O => GMP + 2 H+ + 2 Phosphate  (cytosol)
   Genes: WP_054293622.1

67. GTP amine hydrolysis (spontaneous) (GTPHs)
   GTP + H+ + H2O => Ammonium + XTP  (cytosol)
   Genes: none (spontaneous)

68. Nucleoside triphosphate pyrophosphorylase (xtp) (NTPP11), EC 3.6.1.66
   H2O + XTP => H+ + Diphosphate + Xanthosine 5'-phosphate  (cytosol)
   Genes: WP_054289149.1 or WP_083472250.1

69. Guanylate cyclase (GUACYC), EC 4.6.1.2
   GTP => 3',5'-Cyclic GMP + Diphosphate  (cytosol)
   Genes: WP_054292949.1

70. 3',5'-cyclic-nucleotide phosphodiesterase (PDE4), EC 3.1.4.35
   3',5'-Cyclic GMP + H2O => GMP + H+  (cytosol)
   Genes: WP_054289180.1

71. Linear diguanylate phosphodiesterase (LDGUNPD)
   H2O + 5-Phosphoguanylyl(3->5)guanosine => 2 GMP + H+  (cytosol)

72. Nucleoside-diphosphate kinase (ATP:GDP) (NDPK1), EC 2.7.4.6
   ATP + GDP <=> ADP + GTP  (cytosol)
   Genes: WP_054289445.1

73. Nucleoside-diphosphate kinase (ATP:UDP) (NDPK2), EC 2.7.4.6
   ATP + UDP <=> ADP + UTP  (cytosol)
   Genes: WP_054289445.1

74. Nucleoside triphosphate pyrophosphorylase (utp) (NTPP8), EC 3.6.1.8
   H2O + UTP => H+ + Diphosphate + UMP  (cytosol)
   Genes: WP_083472250.1 or WP_083472564.1

75. Nicotinate-nucleotide adenylyltransferase (NNATr), EC 2.7.7.18
   ATP + H+ + Nicotinate D-ribonucleotide <=> Deamino-NAD+ + Diphosphate  (cytosol)
   Genes: WP_054288677.1 or WP_054289464.1

76. 5'-nucleotidase (XMP) (NTD10pp), EC 3.1.3.5
   H2O + Xanthosine 5'-phosphate => Phosphate + Xanthosine  (periplasm)
   Genes: WP_063810063.1

77. 5'-nucleotidase (IMP) (NTD11pp), EC 3.1.3.5
   H2O + IMP => Inosine + Phosphate  (periplasm)
   Genes: WP_063810063.1

78. 5'-nucleotidase (UMP) (NTD2pp), EC 3.1.3.5
   H2O + UMP => Phosphate + Uridine  (periplasm)
   Genes: WP_063810063.1

79. 5'-nucleotidase (dCMP) (NTD3pp), EC 3.1.3.89
   DCMP + H2O => Deoxycytidine + Phosphate  (periplasm)
   Genes: WP_063810063.1

80. 5'-nucleotidase (CMP) (NTD4), EC 3.1.3.91
   CMP + H2O => Cytidine + Phosphate  (cytosol)
   Genes: WP_054287963.1 or WP_054291631.1

81. Cytidine deaminase (CYTD), EC 3.5.4.5
   Cytidine + H+ + H2O => Ammonium + Uridine  (cytosol)
   Genes: WP_054295602.1

82. ATP:cytidine 5'-phosphotransferase (CYTDK1), EC 2.7.1.48
   ATP + Cytidine => ADP + CMP + H+  (cytosol)
   Genes: WP_054296149.1

83. Cytidine kinase (GTP) (CYTDK2), EC 2.7.1.48
   Cytidine + GTP => CMP + GDP + H+  (cytosol)
   Genes: WP_054296149.1

84. 5'-nucleotidase (CMP) (NTD4pp), EC 3.1.3.91
   CMP + H2O => Cytidine + Phosphate  (periplasm)
   Genes: WP_063810063.1

85. 5'-nucleotidase (dTMP) (NTD5pp), EC 3.1.3.89
   DTMP + H2O => Phosphate + Thymidine  (periplasm)
   Genes: WP_063810063.1

86. 5'-nucleotidase (dAMP) (NTD6pp), EC 3.1.3.89
   DAMP + H2O => Deoxyadenosine + Phosphate  (periplasm)
   Genes: WP_063810063.1

87. 5'-nucleotidase (AMP) (NTD7), EC 3.1.3.5
   AMP + H2O => Adenosine + Phosphate  (cytosol)
   Genes: WP_054287963.1 or WP_054291631.1

88. Adenosine deaminase (ADA), EC 3.5.4.4
   Adenosine + H+ + H2O => Inosine + Ammonium  (cytosol)
   Genes: WP_054289846.1 or WP_054295595.1

89. Adenosine kinase (ADNK1), EC 2.7.1.74
   Adenosine + ATP => ADP + AMP + H+  (cytosol)
   Genes: WP_054289689.1

90. 5'-nucleotidase (AMP) (NTD7pp), EC 3.1.3.5
   AMP + H2O => Adenosine + Phosphate  (periplasm)
   Genes: WP_063810063.1

91. 5'-nucleotidase (dGMP) (NTD8pp), EC 3.1.3.89
   DGMP + H2O => Deoxyguanosine + Phosphate  (periplasm)
   Genes: WP_063810063.1

92. 5'-nucleotidase (GMP) (NTD9pp), EC 3.1.3.5
   GMP + H2O => Guanosine + Phosphate  (periplasm)
   Genes: WP_063810063.1

93. Nucleoside-triphosphatase (GTP) (NTP3), EC 3.6.5.6
   GTP + H2O => GDP + H+ + Phosphate  (cytosol)
   Genes: WP_054288466.1 or WP_054295464.1 or WP_083472250.1

94. Nucleoside triphosphate pyrophosphorylase (gtp) (NTPP2), EC 3.6.1.8
   GTP + H2O => GMP + H+ + Diphosphate  (cytosol)
   Genes: WP_054292638.1 or WP_054296285.1 or WP_083472250.1 or WP_083472564.1

95. Nucleoside triphosphate pyrophosphorylase (atp) (NTPP6), EC 3.6.1.8
   ATP + H2O => AMP + H+ + Diphosphate  (cytosol)
   Genes: WP_083472564.1

96. Nucleoside triphosphate tripolyhydrolase (NTPTP2)
   GTP + H2O => Guanosine + Inorganic triphosphate  (cytosol)
   Genes: WP_054296601.1

97. Ribonucleoside-diphosphate reductase (ADP) (RNDR1), EC 1.17.4.1
   ADP + Reduced thioredoxin => DADP + H2O + Oxidized thioredoxin  (cytosol)
   Genes: WP_054289818.1 or WP_054292199.1 or WP_063810232.1 or (WP_054289734.1 and WP_083471668.1)

98. Deoxyadenylate kinase (DADK), EC 2.7.4.3
   ATP + DAMP <=> ADP + DADP  (cytosol)
   Genes: WP_054297571.1

99. Nucleoside-diphosphate kinase (ATP:dADP) (NDPK8), EC 2.7.4.6
   ATP + DADP <=> ADP + DATP  (cytosol)
   Genes: WP_054289445.1

100. DATP amine hydrolysis (spontaneous) (DATPHs)
   DATP + H+ + H2O => DITP + Ammonium  (cytosol)
   Genes: none (spontaneous)

101. Nucleoside triphosphate pyrophosphorylase (ditp) (NTPP10), EC 3.6.1.66
   DITP + H2O => DIMP + H+ + Diphosphate  (cytosol)
   Genes: WP_054289149.1

102. 5'-nucleotidase (dIMP) (NTD12)
   DIMP + H2O => Deoxyinosine + Phosphate  (cytosol)
   Genes: WP_054291631.1

103. Nucleoside triphosphate pyrophosphorylase (datp) (NTPP5), EC 3.6.1.19
   DATP + H2O => DAMP + H+ + Diphosphate  (cytosol)
   Genes: WP_083472564.1

104. 5'-nucleotidase (dAMP) (NTD6), EC 3.1.3.89
   DAMP + H2O => Deoxyadenosine + Phosphate  (cytosol)
   Genes: WP_054287963.1 or WP_054291631.1

105. Deoxyadenosine deaminase (DADA), EC 3.5.4.4
   Deoxyadenosine + H+ + H2O => Deoxyinosine + Ammonium  (cytosol)
   Genes: WP_054289846.1

106. Ribonucleoside-diphosphate reductase (GDP) (RNDR2), EC 1.17.4.1
   GDP + Reduced thioredoxin => DGDP + H2O + Oxidized thioredoxin  (cytosol)
   Genes: WP_054289818.1 or WP_054292199.1 or WP_063810232.1 or (WP_054289734.1 and WP_083471668.1)

107. Deoxyguanylate kinase (dGMP:ATP) (DGK1), EC 2.7.4.8
   ATP + DGMP <=> ADP + DGDP  (cytosol)
   Genes: WP_054293571.1

108. Nucleoside-diphosphate kinase (ATP:dGDP) (NDPK5), EC 2.7.4.6
   ATP + DGDP <=> ADP + DGTP  (cytosol)
   Genes: WP_054289445.1

109. Nucleoside triphosphate pyrophosphorylase (dgtp) (NTPP1), EC 3.6.1.19
   DGTP + H2O => DGMP + H+ + Diphosphate  (cytosol)
   Genes: WP_054292638.1 or WP_054296285.1 or WP_083472250.1 or WP_083472564.1

110. 5'-nucleotidase (dGMP) (NTD8), EC 3.1.3.89
   DGMP + H2O => Deoxyguanosine + Phosphate  (cytosol)
   Genes: WP_054287963.1 or WP_054291631.1

111. Nucleoside triphosphate tripolyhydrolase (NTPTP1), EC 3.1.5.1
   DGTP + H2O => Deoxyguanosine + Inorganic triphosphate  (cytosol)
   Genes: WP_054296601.1

112. Ribonucleoside-diphosphate reductase (UDP) (RNDR4), EC 1.17.4.1
   Reduced thioredoxin + UDP => DUDP + H2O + Oxidized thioredoxin  (cytosol)
   Genes: WP_054289818.1 or WP_054292199.1 or WP_063810232.1 or (WP_054289734.1 and WP_083471668.1)

113. Ribonucleoside-triphosphate reductase (GTP) (flavodoxin) (RNTR2c)
   GTP + Flavodoxin (reduced) - obsolete => DGTP + H2O + Flavodoxin (oxidized) - obsolete  (cytosol)

Genes: WP_054287715.1, WP_054297082.1, WP_063810228.1, WP_054289846.1, WP_054295595.1, WP_054291256.1, WP_054296999.1, WP_054295750.1, WP_054291605.1, WP_054292949.1, WP_054295154.1, WP_083472239.1, WP_054289689.1, WP_054287763.1, WP_054287830.1, WP_054288677.1, WP_054290030.1, WP_054291795.1, WP_054295169.1, WP_054295447.1, WP_054296285.1, WP_083471487.1, WP_054293623.1, WP_054293844.1, WP_054288558.1, WP_083471823.1, WP_054288766.1, WP_054296365.1, WP_054296335.1, WP_054297441.1, WP_054295602.1, WP_054296149.1, WP_054290073.1, WP_054297571.1, WP_054297550.1, WP_054293571.1, WP_054288375.1, WP_054293537.1, WP_054296296.1, WP_054296610.1, WP_063810205.1, WP_083471453.1, WP_083472151.1, WP_083472241.1, WP_083472502.1, WP_083472542.1, WP_083472685.1, WP_083472902.1, WP_083472919.1, WP_054287818.1, WP_083472424.1, WP_054289897.1, WP_054292770.1, WP_083472250.1, WP_083472564.1, WP_054293622.1, WP_054290773.1, WP_054295391.1, WP_054295381.1, WP_054287966.1, WP_054290774.1, WP_054290775.1, WP_054290776.1, WP_054291051.1, WP_054287862.1, WP_054287785.1, WP_054289445.1, WP_054289464.1, WP_054287963.1, WP_054291631.1, WP_083471802.1, WP_063810063.1, WP_054288466.1, WP_054295464.1, WP_054292638.1, WP_054289149.1, WP_054292080.1, WP_083472572.1, WP_054296601.1, WP_054289180.1, WP_054294215.1, WP_054291299.1, WP_054297472.1, WP_054289580.1, WP_054297175.1, WP_054292174.1, WP_083472855.1, WP_054289818.1, WP_054292199.1, WP_063810232.1, WP_054289734.1, WP_083471668.1, WP_054295596.1, WP_054291563.1, WP_054293915.1, WP_054294792.1, WP_083472345.1, WP_054293579.1, WP_054295580.1, WP_054288970.1, WP_054289582.1, WP_054292524.1, WP_054291483.1